Pathway: Teichoic acid biosynthesis - Limosilactobacillus mucosae
KEGG pathway lmu00552
Organism: Limosilactobacillus mucosae (Prokaryotes > Bacteria > Bacilli > Limosilactobacillus)
The steps and any description are KEGG's general ones. This genome's genes are matched to them by orthology.
Class: Metabolism > Glycan biosynthesis and metabolism

Teichoic acids (TAs) are a class of cell surface glycopolymers found in the cell wall of Gram-positive bacteria. They are anionic polymers consisting of glycerol phosphate (GroP) or ribitol phosphate (RboP) repeat units linked by phosphodiester bonds. There are two types of teichoic acids: wall teichoic acid (WTA), which is attached to peptidoglycan by a disaccharide linkage unit, and lipoteichoic acid (LTA), which is attached to the plasma membrane by the Glc-DAG anchor. The repat units of both WTA and LTA may further be modified by glycosyl residues and/or D-alanine esters, generating structural variations.

Reactions
- di-trans,poly-cis-Undecaprenyl diphosphate => di-trans,poly-cis-Undecaprenyl phosphate. di-trans,poly-cis-Undecaprenyl diphosphate + H2O <=> di-trans,poly-cis-Undecaprenyl phosphate + Orthophosphate (R05627, EC 3.6.1.27). Catalysed by undecaprenyl-diphosphatase: LBLM1_01300.
- D-Alanine + (DAG)1 (Glc)2 (GlcNAc)1 (Gro)2 (*)1 (P)2 => (Ala)1 (DAG)1 (Glc)2 (GlcNAc)1 (Gro)2 (*)1 (P)2. ATP + D-Alanine + G13185 <=> AMP + Diphosphate + G13186 (R12812, EC 6.1.1.13). Catalysed by D-alanine--poly(phosphoribitol) ligase subunit 1: LBLM1_10560; membrane protein involved in D-alanine export: LBLM1_10565; D-alanine transfer protein: LBLM1_10575; D-alanine--poly(phosphoribitol) ligase subunit 2: LBLM1_10570.
- D-Alanine + (DAG)1 (Gal)2 (Glc)1 (Gro)2 (*)1 (P)2 => (Ala)1 (DAG)1 (Gal)2 (Glc)1 (Gro)2 (*)1 (P)2. ATP + D-Alanine + G13192 <=> AMP + Diphosphate + G13193 (R12904, EC 6.1.1.13). Catalysed by D-alanine--poly(phosphoribitol) ligase subunit 1: LBLM1_10560; membrane protein involved in D-alanine export: LBLM1_10565; D-alanine transfer protein: LBLM1_10575; D-alanine--poly(phosphoribitol) ligase subunit 2: LBLM1_10570.
- PolyGroP-WTA + UDP-D-glucose => alpha-Glycosylated WTA. n UDP-D-glucose + PolyGroP-WTA <=> n UDP + alpha-Glycosylated WTA (R12862, EC 2.4.1.52). Catalysed by poly(glycerol-phosphate) alpha-glucosyltransferase: LBLM1_10605, LBLM1_10610.
- D-Alanine + alpha-Glycosylated WTA => (Ala)1 (Glc)1 (GlcNAc)1 (Gro)2 (ManNAc)1 (*)1 (P)2 (PP-Und)1. ATP + D-Alanine + alpha-Glycosylated WTA <=> AMP + Diphosphate + G13180 (R12863, EC 6.1.1.13). Catalysed by D-alanine--poly(phosphoribitol) ligase subunit 1: LBLM1_10560; membrane protein involved in D-alanine export: LBLM1_10565; D-alanine transfer protein: LBLM1_10575; D-alanine--poly(phosphoribitol) ligase subunit 2: LBLM1_10570.
- D-Alanine + beta-Glycosylated WTA => (Ala)1 (Glc)1 (GlcNAc)1 (Gro)1 (ManNAc)1 (Rib-ol)2 (*)1 (P)3 (PP-Und)1. ATP + D-Alanine + beta-Glycosylated WTA <=> AMP + Diphosphate + G13171 (R12867, EC 6.1.1.13). Catalysed by D-alanine--poly(phosphoribitol) ligase subunit 1: LBLM1_10560; membrane protein involved in D-alanine export: LBLM1_10565; D-alanine transfer protein: LBLM1_10575; D-alanine--poly(phosphoribitol) ligase subunit 2: LBLM1_10570.
- D-Alanine + alpha-O-GlcNAcylated WTA => (Ala)1 (GlcNAc)2 (Gro)2 (ManNAc)1 (Rib-ol)1 (*)1 (P)3 (PP-Und)1. ATP + D-Alanine + alpha-O-GlcNAcylated WTA <=> AMP + Diphosphate + G13175 (R12871, EC 6.1.1.13). Catalysed by D-alanine--poly(phosphoribitol) ligase subunit 1: LBLM1_10560; membrane protein involved in D-alanine export: LBLM1_10565; D-alanine transfer protein: LBLM1_10575; D-alanine--poly(phosphoribitol) ligase subunit 2: LBLM1_10570.
- D-Alanine + beta-O-GlcNAcylated WTA => (Ala)1 (GlcNAc)2 (Gro)2 (ManNAc)1 (Rib-ol)1 (*)1 (P)3 (PP-Und)1. ATP + D-Alanine + beta-O-GlcNAcylated WTA <=> AMP + Diphosphate + G13177 (R12873, EC 6.1.1.13). Catalysed by D-alanine--poly(phosphoribitol) ligase subunit 1: LBLM1_10560; membrane protein involved in D-alanine export: LBLM1_10565; D-alanine transfer protein: LBLM1_10575; D-alanine--poly(phosphoribitol) ligase subunit 2: LBLM1_10570.
- D-Alanine + (GlcNAc)2 (Gro)2 (ManNAc)1 (Rib-ol)1 (*)1 (P)3 (PP-Und)1 => (Ala)1 (GlcNAc)2 (Gro)2 (ManNAc)1 (Rib-ol)1 (*)1 (P)3 (PP-Und)1. ATP + D-Alanine + G13178 <=> AMP + Diphosphate + G13179 (R12875, EC 6.1.1.13). Catalysed by D-alanine--poly(phosphoribitol) ligase subunit 1: LBLM1_10560; membrane protein involved in D-alanine export: LBLM1_10565; D-alanine transfer protein: LBLM1_10575; D-alanine--poly(phosphoribitol) ligase subunit 2: LBLM1_10570.
- Phosphatidylglycerol + Glc2-DAG => GroP-Glc2DAG. Phosphatidylglycerol + Glc2-DAG <=> 1,2-Diacyl-sn-glycerol + GroP-Glc2DAG (R12900, EC 2.7.8.20). Catalysed by lipoteichoic acid synthase: LBLM1_00510, LBLM1_00825.
- Phosphatidylglycerol + GroP-Glc2DAG => Polyglycerolphosphate lipoteichoic acid. n Phosphatidylglycerol + GroP-Glc2DAG <=> n 1,2-Diacyl-sn-glycerol + Polyglycerolphosphate lipoteichoic acid (R12901). Catalysed by lipoteichoic acid synthase: LBLM1_00510, LBLM1_00825.
- UDP-D-glucose + 1,2-Diacyl-sn-glycerol => alpha-Glc-DAG. UDP-D-glucose + 1,2-Diacyl-sn-glycerol <=> UDP + alpha-Glc-DAG (R12902, EC 2.4.1.337). Catalysed by 1,2-diacylglycerol 3-alpha-glucosyltransferase: LBLM1_01865.
- UDP-D-galactose + alpha-Glc-DAG => GalGlc-DAG. UDP-D-galactose + alpha-Glc-DAG <=> UDP + GalGlc-DAG (R12903, EC 2.4.1.-). Catalysed by 1,2-diacylglycerol-3-alpha-glucose alpha-1,2-galactosyltransferase: LBLM1_01870.
- Phosphatidylglycerol + GroP-Gal-Glc-DAG => Polyglycerolphosphate lipoteichoic acid. n Phosphatidylglycerol + GroP-Gal-Glc-DAG <=> n 1,2-Diacyl-sn-glycerol + Polyglycerolphosphate lipoteichoic acid (R12813). Catalysed by lipoteichoic acid synthase: LBLM1_00510, LBLM1_00825.

Other genes on the map
- LBLM1_02240: transcriptional regulator [K01005; EC 2.7.8.-]
- LBLM1_10440: transcriptional regulator [K01005; EC 2.7.8.-]
